Fatty acid biosynthesis in Yersinia intermedia
Subsystem of 631.40 (emmamglass/ProbioticsAndWomensHealth), a genome-scale metabolic model of Yersinia intermedia. It holds 34 reactions and 39 genes.
The model file names no subsystems; reactions are grouped by the subsystem or pathway that their identifiers have in BiGG, VMH, KEGG or MetaCyc, so a group may be only a fragment of its pathway.
The model names genes by KEGG entries, such as yin:CH53_410. These are probably homologs, not this organism's own genes.

1. ACCOACr, EC 6.4.1.2
   ATP + H2CO3 + Acetyl-CoA => ADP + Phosphate + H+ + Malonyl-CoA  (cytosol)
   Genes: yin:CH53_410 or yin:CH53_2736 or yal:AT01_2093 or yin:CH53_2193

2. FabD, EC 2.3.1.39, 2.3.1.85, 2.3.1.86
   H+ + Malonyl-CoA + ACP <=> CoA + Malonyl-acyl-carrierprotein-  (cytosol)
   Genes: yin:CH53_7

3. 3-oxo-hexanoyl-[acyl-carrier protein] synthase, EC 2.3.1.179, 2.3.1.180, 2.3.1.41
   Butyryl-ACP + Malonyl-acyl-carrierprotein- <=> ACP + CO2 + 3-Oxohexanoyl-[acp]  (cytosol)
   Genes: sof:NCTC11214_00600 or yin:CH53_774 or yin:CH53_120 or yin:CH53_771 or yin:CH53_4 or yin:CH53_887 or dvn:HQ394_00695 or yin:CH53_428 or aok:A3BBH6_12050

4. 3-Hydroxyhexanoyl-[Acyl-Carrier Protein] Reductase, EC 1.1.1.100, 2.3.1.85, 2.3.1.86
   NADP + D-3-Hydroxyhexanoyl-[acp] <=> 3-Oxohexanoyl-[acp] + NADPH  (cytosol)
   Genes: plen:EIM92_18305 or sgn:SGRA_2894 or spht:K426_28345 or lys:LBYS11_11655 or yin:CH53_772 or sof:NCTC11214_00598 or tol:TOL_0712 or dwd:DSCW_59070 or yin:CH53_6 or yin:CH53_884 or yin:CH53_4017 or ilo:IL0093 or snt:SPT_0458

5. 3-oxoacyl-[acyl-carrier-protein] synthase, EC 2.3.1.179, 2.3.1.180, 2.3.1.41
   Myristoyl-ACP + Malonyl-acyl-carrierprotein- <=> CO2 + 3-oxohexadecanoyl-acp + ACP  (cytosol)
   Genes: sof:NCTC11214_00600 or yin:CH53_774 or yin:CH53_120 or yin:CH53_771 or yin:CH53_4 or yin:CH53_887 or dvn:HQ394_00695 or yin:CH53_428 or aok:A3BBH6_12050

6. (3R)-3-Hydroxypalmitoyl-[acyl-carrier-protein]:NADP+ oxidoreductase, EC 1.1.1.100, 2.3.1.85, 2.3.1.86
   NADP + 2 H+ + R-3-hydroxypalmitoyl-acyl-carrierprotein- <=> 3-oxohexadecanoyl-acp + NADPH  (cytosol)
   Genes: plen:EIM92_18305 or sgn:SGRA_2894 or spht:K426_28345 or lys:LBYS11_11655 or yin:CH53_772 or sof:NCTC11214_00598 or tol:TOL_0712 or dwd:DSCW_59070 or yin:CH53_6 or yin:CH53_884 or yin:CH53_4017 or ilo:IL0093 or snt:SPT_0458

7. 3-oxo-decanoyl-[acyl-carrier protein] synthase, EC 2.3.1.179, 2.3.1.180, 2.3.1.41
   Octanoyl-ACP + Malonyl-acyl-carrierprotein- <=> CO2 + 3-oxodecanoyl-acp + ACP  (cytosol)
   Genes: sof:NCTC11214_00600 or yin:CH53_774 or yin:CH53_120 or yin:CH53_771 or yin:CH53_4 or yin:CH53_887 or dvn:HQ394_00695 or yin:CH53_428 or aok:A3BBH6_12050

8. (3R)-3-Hydroxydecanoyl-[acyl-carrier-protein]:NADP+ oxidoreductase, EC 1.1.1.100, 2.3.1.85, 2.3.1.86
   NADP + (R)-3-Hydroxydecanoyl-[acyl-carrier protein] <=> 3-oxodecanoyl-acp + NADPH + H+  (cytosol)
   Genes: plen:EIM92_18305 or sgn:SGRA_2894 or spht:K426_28345 or lys:LBYS11_11655 or yin:CH53_772 or sof:NCTC11214_00598 or tol:TOL_0712 or dwd:DSCW_59070 or yin:CH53_6 or yin:CH53_884 or yin:CH53_4017 or ilo:IL0093 or snt:SPT_0458

9. Beta-Ketoacyl-Acp Synthetase, EC 2.3.1.179, 2.3.1.180, 2.3.1.41
   Dodecanoyl-ACP + Malonyl-acyl-carrierprotein- <=> CO2 + 3-oxotetradecanoyl-acp + ACP  (cytosol)
   Genes: sof:NCTC11214_00600 or yin:CH53_774 or yin:CH53_120 or yin:CH53_771 or yin:CH53_4 or yin:CH53_887 or dvn:HQ394_00695 or yin:CH53_428 or aok:A3BBH6_12050

10. 3-Oxo-Meristoyl-[Acyl-Carrier Protein] Reductase, EC 1.1.1.100, 2.3.1.85, 2.3.1.86
   NADP + HMA <=> 3-oxotetradecanoyl-acp + NADPH  (cytosol)
   Genes: plen:EIM92_18305 or sgn:SGRA_2894 or spht:K426_28345 or lys:LBYS11_11655 or yin:CH53_772 or sof:NCTC11214_00598 or tol:TOL_0712 or dwd:DSCW_59070 or yin:CH53_6 or yin:CH53_884 or yin:CH53_4017 or ilo:IL0093 or snt:SPT_0458

11. 3-oxo-octanoyl-[acyl-carrier protein] synthase, EC 2.3.1.179, 2.3.1.180, 2.3.1.41
   Hexanoyl-ACP + H+ + Malonyl-acyl-carrierprotein- <=> CO2 + 3-oxooctanoyl-acp + ACP  (cytosol)
   Genes: sof:NCTC11214_00600 or yin:CH53_774 or yin:CH53_120 or yin:CH53_771 or yin:CH53_4 or yin:CH53_887 or dvn:HQ394_00695 or yin:CH53_428 or aok:A3BBH6_12050

12. (3R)-3-Hydroxyoctanoyl-[acyl-carrier-protein]:NADP+ oxidoreductase, EC 1.1.1.100, 2.3.1.85, 2.3.1.86
   NADP + (R)-3-Hydroxyoctanoyl-[acyl-carrier protein] <=> 3-oxooctanoyl-acp + NADPH + H+  (cytosol)
   Genes: plen:EIM92_18305 or sgn:SGRA_2894 or spht:K426_28345 or lys:LBYS11_11655 or yin:CH53_772 or sof:NCTC11214_00598 or tol:TOL_0712 or dwd:DSCW_59070 or yin:CH53_6 or yin:CH53_884 or yin:CH53_4017 or ilo:IL0093 or snt:SPT_0458

13. Acetoacetyl-[Acyl-Carrier Protein] Synthase, EC 2.3.1.179, 2.3.1.180, 2.3.1.41
   Acetyl-ACP + Malonyl-acyl-carrierprotein- <=> CO2 + Acetoacetyl-ACP + ACP  (cytosol)
   Genes: sof:NCTC11214_00600 or yin:CH53_774 or yin:CH53_120 or yin:CH53_771 or yin:CH53_4 or yin:CH53_887 or dvn:HQ394_00695 or yin:CH53_428 or aok:A3BBH6_12050

14. (3R)-3-Hydroxybutanoyl-[acyl-carrier protein]:NADP+ oxidoreductase, EC 1.1.1.100, 2.3.1.85, 2.3.1.86
   NADP + (R)-3-Hydroxybutanoyl-[acyl-carrier protein] <=> Acetoacetyl-ACP + NADPH  (cytosol)
   Genes: plen:EIM92_18305 or sgn:SGRA_2894 or spht:K426_28345 or lys:LBYS11_11655 or yin:CH53_772 or sof:NCTC11214_00598 or tol:TOL_0712 or dwd:DSCW_59070 or yin:CH53_6 or yin:CH53_884 or yin:CH53_4017 or ilo:IL0093 or snt:SPT_0458

15. 3-oxo-dodecanoyl-[acyl-carrier protein] synthase, EC 2.3.1.179, 2.3.1.180, 2.3.1.41
   Decanoyl-ACP + Malonyl-acyl-carrierprotein- <=> CO2 + 3-oxododecanoyl-acp + ACP  (cytosol)
   Genes: sof:NCTC11214_00600 or yin:CH53_774 or yin:CH53_120 or yin:CH53_771 or yin:CH53_4 or yin:CH53_887 or dvn:HQ394_00695 or yin:CH53_428 or aok:A3BBH6_12050

16. 3-Oxo-Dodecanoyl-[Acyl-Carrier Protein] Reductase, EC 1.1.1.100, 2.3.1.85, 2.3.1.86
   NADP + D-3-Hydroxydodecanoyl-[acp] <=> 3-oxododecanoyl-acp + NADPH  (cytosol)
   Genes: plen:EIM92_18305 or sgn:SGRA_2894 or spht:K426_28345 or lys:LBYS11_11655 or yin:CH53_772 or sof:NCTC11214_00598 or tol:TOL_0712 or dwd:DSCW_59070 or yin:CH53_6 or yin:CH53_884 or yin:CH53_4017 or ilo:IL0093 or snt:SPT_0458

17. 3-Oxoacyl-[Acyl-Carrier-Protein] Synthase Homolog, EC 2.3.1.-, 2.3.1.179, 2.3.1.41
   hexadecanoyl-acp + H+ + Malonyl-acyl-carrierprotein- <=> 3-Oxostearoyl-[acp] + CO2 + ACP  (cytosol)
   Genes: sof:NCTC11214_00600 or yin:CH53_774 or yin:CH53_120 or yin:CH53_771 or yin:CH53_4 or yin:CH53_887 or dvn:HQ394_00695 or yin:CH53_428 or aok:A3BBH6_12050

18. [Acyl-Carrier-Protein] Acetyltransferase
   CoA + H+ + hexadecanoyl-acp <=> Palmitoyl-CoA + ACP  (cytosol)

19. Fatty-Acid Synthase, EC 2.3.1.85, 2.3.1.86, 4.2.1.58
   (R)-3-Hydroxyoctanoyl-[acyl-carrier protein] <=> (2E)-Octenoyl-[acp] + H2O  (cytosol)
   Genes: ypk:y2740 or yep:YE105_C0981 or rgl:CS053_06415

20. Trans Oct-2-Enoyl-[Acp] Reductase, EC 1.3.1.9, 2.3.1.86
   NAD + Octanoyl-ACP <=> NADH + H+ + (2E)-Octenoyl-[acp]  (cytosol)
   Genes: stk:STP_0206 or yin:CH53_1737

21. Fatty-Acid Synthase, EC 2.3.1.85, 2.3.1.86, 4.2.1.58
   D-3-Hydroxyhexanoyl-[acp] <=> (2E)-Hexenoyl-[acp] + H2O  (cytosol)
   Genes: ypk:y2740 or yep:YE105_C0981 or rgl:CS053_06415

22. Trans Hex-2-Enoyl-[Acp]-Reductase, EC 1.3.1.9, 2.3.1.86
   NAD + Hexanoyl-ACP <=> NADH + H+ + (2E)-Hexenoyl-[acp]  (cytosol)
   Genes: stk:STP_0206 or yin:CH53_1737

23. Fatty-Acid Synthase, EC 2.3.1.85, 2.3.1.86, 4.2.1.58
   (R)-3-Hydroxydecanoyl-[acyl-carrier protein] <=> H2O + H+ + (2E)-Decenoyl-[acp]  (cytosol)
   Genes: ypk:y2740 or yep:YE105_C0981 or rgl:CS053_06415

24. decenoyl-[acyl-carrier-protein] delta2-trans-delta3-cis-isomerase, EC 5.3.3.14
   (2E)-Decenoyl-[acp] <=> cis-3-Decenoyl-[acyl-carrier protein]  (cytosol)
   Genes: ypk:y2740

25. 2enoyl-acp reductase (c10:0), EC 1.3.1.9, 2.3.1.86
   NAD + Decanoyl-ACP <=> NADH + 2 H+ + (2E)-Decenoyl-[acp]  (cytosol)
   Genes: stk:STP_0206 or yin:CH53_1737

26. Crotonoyl-[Acyl-Carrier-Protein] Hydratase, EC 4.2.1.58
   (R)-3-Hydroxybutanoyl-[acyl-carrier protein] <=> But-2-enoyl-[acyl-carrier protein] + H2O  (cytosol)
   Genes: ypk:y2740 or yep:YE105_C0981 or rgl:CS053_06415

27. 2enoyl-acp reductase (c4:0), EC 1.3.1.9, 2.3.1.86
   NAD + Butyryl-ACP <=> NADH + 2 H+ + But-2-enoyl-[acyl-carrier protein]  (cytosol)
   Genes: stk:STP_0206 or yin:CH53_1737

28. Fatty-Acid Synthase, EC 2.3.1.85, 2.3.1.86, 4.2.1.58
   D-3-Hydroxydodecanoyl-[acp] <=> (2E)-Dodecenoyl-[acp] + H2O  (cytosol)
   Genes: ypk:y2740 or yep:YE105_C0981 or rgl:CS053_06415

29. Trans Dodec-2-Enoyl-[Acp] Reductase, EC 1.3.1.9, 2.3.1.86
   NAD + Dodecanoyl-ACP <=> NADH + 2 H+ + (2E)-Dodecenoyl-[acp]  (cytosol)
   Genes: stk:STP_0206 or yin:CH53_1737

30. Fatty-Acid Synthase, EC 2.3.1.85, 2.3.1.86, 4.2.1.59
   HMA <=> (2E)-Tetradecenoyl-[acp] + H2O  (cytosol)
   Genes: ypk:y2740 or yep:YE105_C0981 or rgl:CS053_06415

31. C-acyltransferase(decarboxylating, oxoacyl- and enoyl-reducing), EC 1.3.1.9, 2.3.1.86
   NAD + Myristoyl-ACP <=> NADH + 2 H+ + (2E)-Tetradecenoyl-[acp]  (cytosol)
   Genes: stk:STP_0206 or yin:CH53_1737

32. Fatty-Acid Synthase, EC 2.3.1.85, 2.3.1.86, 4.2.1.61
   R-3-hydroxypalmitoyl-acyl-carrierprotein- + 2 H+ <=> (2E)-Hexadecenoyl-[acp] + H2O  (cytosol)
   Genes: ypk:y2740 or yep:YE105_C0981 or rgl:CS053_06415

33. 2enoyl-acp reductase (c16:0), EC 1.3.1.9, 2.3.1.86
   NAD + hexadecanoyl-acp <=> NADH + H+ + (2E)-Hexadecenoyl-[acp]  (cytosol)
   Genes: stk:STP_0206 or yin:CH53_1737

34. Acyl-Coenzyme A Ligase, EC 6.2.1.3
   Palmitate + ATP + CoA => Palmitoyl-CoA + PPi + AMP + H+  (cytosol)
   Genes: yin:CH53_1032 or kak:Kalk_18565 or bui:AX768_29915 or atm:ANT_28660 or yin:CH53_3819 or bgm:CAL15_20670 or yin:CH53_2480